# Protein biosynthesis > organelle machinery > plastidial ribosome > large ribosomal subunit proteome > component psRPL17

Organism: Durio zibethinus
Source: MapMan bin assignment (PLAZA 5.0)

Genes assigned to this bin (1):
- Duzib128G0245

Identifier: 17.7.2.1.15
Parent bin: Protein biosynthesis > organelle machinery > plastidial ribosome > large ribosomal subunit proteome
